Tryptophan metabolism - Hymenobacter yonginensis
KEGG pathway hyk00380
Organism: Hymenobacter yonginensis (Prokaryotes > Bacteria > Bacteroidota > Hymenobacter)
Projected from a reference pathway through KEGG orthologs, so not all of it need apply to this organism.
Class: Metabolism > Amino acid metabolism

## Tryptophan metabolism, tryptophan => kynurenine => 2-aminomuconate (module M00038, complete in this genome)
(1) L-Tryptophan => L-Formylkynurenine. L-Tryptophan + Oxygen <=> L-Formylkynurenine (R00678, EC 1.13.11.11). Catalysed by tryptophan 2,3-dioxygenase: O9Z63_07635.
(2) L-Formylkynurenine => L-Kynurenine. L-Formylkynurenine + H2O <=> Formate + L-Kynurenine (R01959, EC 3.5.1.9). Catalysed by arylformamidase: O9Z63_09950.
(3) L-Kynurenine => 3-Hydroxy-L-kynurenine. L-Kynurenine + Oxygen + NADPH + H+ <=> 3-Hydroxy-L-kynurenine + NADP+ + H2O (R01960, EC 1.14.13.9). Catalysed by kynurenine 3-monooxygenase: O9Z63_18180.
(4) 3-Hydroxy-L-kynurenine => 3-Hydroxyanthranilate. 3-Hydroxy-L-kynurenine + H2O <=> 3-Hydroxyanthranilate + L-Alanine (R02668, EC 3.7.1.3). Catalysed by kynureninase: kynU (O9Z63_18135).
(5) 3-Hydroxyanthranilate => 2-Amino-3-carboxymuconate semialdehyde. 3-Hydroxyanthranilate + Oxygen <=> 2-Amino-3-carboxymuconate semialdehyde (R02665, EC 1.13.11.6). Catalysed by 3-hydroxyanthranilate 3,4-dioxygenase: O9Z63_18120.
(6) 2-Amino-3-carboxymuconate semialdehyde => 2-Aminomuconate semialdehyde. 2-Amino-3-carboxymuconate semialdehyde <=> 2-Aminomuconate semialdehyde + CO2 (R04323, EC 4.1.1.45). Catalysed by aminocarboxymuconate-semialdehyde decarboxylase: O9Z63_18130.
(7) 2-Aminomuconate semialdehyde => 2-Aminomuconate. 2-Aminomuconate semialdehyde + NAD+ + H2O <=> 2-Aminomuconate + H+ + NADH (R03889, EC 1.2.1.32). Catalysed by aminomuconate-semialdehyde/2-hydroxymuconate-6-semialdehyde dehydrogenase: O9Z63_18075.

## Further reactions
* 3-Hydroxyanthranilate => Cinnavalininate. 2 3-Hydroxyanthranilate + 4 Oxygen <=> Cinnavalininate + 2 Superoxide + 2 Hydrogen peroxide + 2 H+ (R02670, EC 1.11.1.21). Catalysed by catalase-peroxidase: katG (O9Z63_03745), katG (O9Z63_10625).
* Indole-3-acetaldehyde => Indole-3-acetate. Indole-3-acetaldehyde + NAD+ + H2O <=> Indole-3-acetate + NADH + H+ (R02678, EC 1.2.1.3). Catalysed by aldehyde dehydrogenase (NAD+): O9Z63_15395.
* (Indol-3-yl)acetamide => Indole-3-acetate. (Indol-3-yl)acetamide + H2O <=> Indole-3-acetate + Ammonia (R03096, EC 3.5.1.4). Catalysed by amidase: O9Z63_10650.
* L-Formylkynurenine => Formylanthranilate. L-Formylkynurenine + H2O <=> Formylanthranilate + L-Alanine (R03936, EC 3.7.1.3). Catalysed by kynureninase: kynU.
* Formylanthranilate => Anthranilate. Formylanthranilate + H2O <=> Formate + Anthranilate (R00988, EC 3.5.1.9). Catalysed by arylformamidase: O9Z63_09950.
* L-Kynurenine => Anthranilate. L-Kynurenine + H2O <=> Anthranilate + L-Alanine (R00987, EC 3.7.1.3). Catalysed by kynureninase: kynU.
* 2-Oxoadipate => Glutaryl-CoA. 2-Oxoadipate + CoA + NAD+ <=> Glutaryl-CoA + CO2 + NADH + H+ (R01933, EC 1.2.1.-). Catalysed by dihydrolipoyl dehydrogenase: lpdA (O9Z63_02730), lpdA (O9Z63_15485); 2-oxoglutarate dehydrogenase E2 component (dihydrolipoamide succinyltransferase): O9Z63_04765, odhB (O9Z63_15530).
* Glutaryl-CoA => Crotonoyl-CoA. Glutaryl-CoA + Electron-transferring flavoprotein <=> Crotonoyl-CoA + Reduced electron-transferring flavoprotein + CO2 (R02488, EC 1.3.8.6). Catalysed by glutaryl-CoA dehydrogenase: O9Z63_13510.
* Acetoacetyl-CoA => Acetyl-CoA. 2 Acetyl-CoA <=> CoA + Acetoacetyl-CoA (R00238, EC 2.3.1.9). Catalysed by acetyl-CoA C-acetyltransferase: O9Z63_05520.
* 2-Aminomuconate => gamma-Oxalocrotonate. 2-Aminomuconate + H2O <=> gamma-Oxalocrotonate + Ammonia (R03887, EC 3.5.99.5). Catalysed by 2-aminomuconate deaminase: O9Z63_13750.
* 5-Hydroxy-N-formylkynurenine => 5-Hydroxykynurenine. 5-Hydroxy-N-formylkynurenine + H2O <=> 5-Hydroxykynurenine + Formate (R04911, EC 3.5.1.9). Catalysed by arylformamidase: O9Z63_09950.
* 5-Hydroxyindoleacetaldehyde => 5-Hydroxyindoleacetate. 5-Hydroxyindoleacetaldehyde + NAD+ + H2O <=> 5-Hydroxyindoleacetate + H+ + NADH (R04903, EC 1.2.1.3). Catalysed by aldehyde dehydrogenase (NAD+): O9Z63_15395.

## Modules complete in this genome
* Tryptophan metabolism, tryptophan => kynurenine => 2-aminomuconate (M00038)
* NAD biosynthesis, tryptophan => quinolinate => NAD (M00912)
